Organism: Qipengyuania gaetbuli. Proteins placed by automatic annotation (unreviewed entries).

Sub-pathway: 5,6,7,8-tetrahydrofolate from 7,8-dihydrofolate
Step 1 of 1: dihydrofolate reductase (EC 1.5.1.3). Genes: GRI42_11855 (A0A844Y4J7)
  (6S)-5,6,7,8-tetrahydrofolate + NADP(+) = 7,8-dihydrofolate + NADPH + H(+) [RHEA:15009]

Not placed at a step:
Other members. Genes: folK (GRI42_13440, A0A844Y5K0)

Pathway: tetrahydrofolate biosynthesis (cofactor biosynthesis) in Qipengyuania gaetbuli.
